Nucleotide interconversion in Jonquetella anthropi DSM 22815
Subsystem of AGORA2 Jonquetella anthropi DSM 22815, a genome-scale metabolic model of Jonquetella anthropi DSM 22815, version 2.01. It holds 32 reactions and 14 genes.
Reactions are grouped by the subsystem they have in other AGORA2 strains.

1. Adenylate Kinase, EC 2.7.4.3
   AMP + ATP ⇌ 2 ADP  (cytoplasm)
   Genes: JONANDRAFT_RS05315

2. adenylate kinase (Inorganic triphosphate), EC 2.7.4.3
   AMP + triphosphate(5-) ⇌ ADP + Diphosphate  (cytoplasm)
   Genes: JONANDRAFT_RS05315

3. Adenylate Cyclase, EC 4.6.1.1
   ATP → 3,5-cyclic AMP(1-) + Diphosphate  (cytoplasm)
   Genes: JONANDRAFT_RS01725 or JONANDRAFT_RS01725

4. ADPribose Diphosphatase, EC 3.6.1.13
   ADPribose + H2O → AMP + 2 H+ + alpha-D-Ribose 5-phosphate  (cytoplasm)
   Genes: JONANDRAFT_RS00605

5. Adenylosuccinate Synthase, EC 6.3.4.4
   L-aspartate + GTP + IMP → N6-(1,2-Dicarboxyethyl)-AMP + GDP + 2 H+ + phosphate  (cytoplasm)
   Genes: JONANDRAFT_RS05025

6. 3, 5-Bisphosphate Nucleotidase, EC 3.1.3.7, 3.1.3.97
   H2O + adenosine 3,5-bismonophosphate(4-) → AMP + phosphate  (cytoplasm)

7. ATPcytidine 5-Phosphotransferase, EC 2.7.1.213, 2.7.1.48
   ATP + Cytidine → ADP + CMP + H+  (cytoplasm)
   Genes: JONANDRAFT_RS02775

8. cytidine kinase (GTP), EC 2.7.1.213, 2.7.1.48
   Cytidine + GTP → CMP + GDP + H+  (cytoplasm)
   Genes: JONANDRAFT_RS02775

9. ITPcytidine 5-phosphotransferase, EC 2.7.4.14
   Cytidine + ITP(3-) → CMP + H+ + IDP(3-)  (cytoplasm)
   Genes: JONANDRAFT_RS04930

10. Cytidylate Kinase (CMP), EC 2.7.4.14, 2.7.4.25
   ATP + CMP ⇌ ADP + CDP  (cytoplasm)
   Genes: JONANDRAFT_RS04930

11. Nucleoside-Diphosphate Kinase (ATP:CDP), EC 2.7.4.6
   ATP + CDP ⇌ ADP + CTP  (cytoplasm)

12. ribonucleoside-triphosphate reductase (CTP), EC 1.17.4.2
   CTP + Reduced thioredoxin → dCTP + H2O + Oxidized thioredoxin  (cytoplasm)
   Genes: JONANDRAFT_RS06210

13. Cytidylate Kinase (dCMP), EC 2.7.4.13, 2.7.4.14, 2.7.4.25
   ATP + dCMP ⇌ ADP + dCDP  (cytoplasm)
   Genes: JONANDRAFT_RS04930

14. Deoxyguanylate Kinase (dGMP:ATP), EC 2.7.4.12, 2.7.4.13, 2.7.4.8
   ATP + dGMP ⇌ ADP + dGDP  (cytoplasm)
   Genes: JONANDRAFT_RS04910

15. DTMP Kinase, EC 2.7.4.12, 2.7.4.13, 2.7.4.9
   ATP + dTMP → ADP + dTDP  (cytoplasm)
   Genes: JONANDRAFT_RS03870 or JONANDRAFT_RS05145

16. Nucleoside-Diphosphate Kinase (ATP:dTDP), EC 2.7.4.6
   ATP + dTDP ⇌ ADP + dTTP  (cytoplasm)

17. Deoxyuridine Phosphorylase, EC 2.4.2.1, 2.4.2.2, 2.4.2.3, 2.4.2.4
   Deoxyuridine + phosphate ⇌ 2-Deoxy-D-ribose 1-phosphate + uracil  (cytoplasm)
   Genes: JONANDRAFT_RS00640

18. IMP Dehydrogenase, EC 1.1.1.205
   H2O + IMP + NAD+ → H+ + NADH + Xanthosine 5-phosphate  (cytoplasm)
   Genes: JONANDRAFT_RS01855

19. GMP Synthase, EC 6.3.5.2
   ATP + L-glutamine + H2O + Xanthosine 5-phosphate → AMP + L-glutamate + GMP + 2 H+ + Diphosphate  (cytoplasm)
   Genes: JONANDRAFT_RS01125

20. Guanylate Kinase (GMP:ATP), EC 2.7.4.8
   ATP + GMP ⇌ ADP + GDP  (cytoplasm)
   Genes: JONANDRAFT_RS04910

21. guanylate kinase (GMPdATP), EC 2.7.4.8
   dATP + GMP ⇌ dADP + GDP  (cytoplasm)
   Genes: JONANDRAFT_RS04910

22. ATP:AMP Phosphotransferase Ec:2.7.4.11
   ATP + dAMP(2-) ⇌ ADP + dADP  (cytoplasm)
   Genes: JONANDRAFT_RS05315

23. Nucleoside-Diphosphate Kinase (ATP:GDP), EC 2.7.4.6
   ATP + GDP ⇌ ADP + GTP  (cytoplasm)

24. Nucleoside-Diphosphate Kinase (ATP:UDP), EC 2.7.4.6
   ATP + UDP ⇌ ADP + UTP  (cytoplasm)

25. UTPcytidine 5-phosphotransferase, EC 2.7.1.48
   Cytidine + UTP → CMP + H+ + UDP  (cytoplasm)
   Genes: JONANDRAFT_RS02775

26. ribonucleoside-triphosphate reductase (UTP), EC 1.17.4.2
   Reduced thioredoxin + UTP → dUTP + H2O + Oxidized thioredoxin  (cytoplasm)
   Genes: JONANDRAFT_RS06210

27. Purine-Nucleoside Phosphorylase (Adenosine), EC 2.4.2.1
   Adenosine + phosphate ⇌ Adenine + alpha-D-Ribose 1-phosphate  (cytoplasm)
   Genes: JONANDRAFT_RS00640

28. adenine deaminase, EC 3.5.4.2
   Adenine + H2O + H+ → Hypoxanthine + Ammonium  (cytoplasm)
   Genes: JONANDRAFT_RS01065

29. Purine-Nucleoside Phosphorylase (Xanthosine), EC 2.4.2.-, 2.4.2.1
   phosphate + xanthosine ⇌ alpha-D-Ribose 1-phosphate + Xanthine  (cytoplasm)
   Genes: JONANDRAFT_RS00640

30. ribonucleoside-triphosphate reductase (ATP), EC 1.17.4.2
   ATP + Reduced thioredoxin → dATP + H2O + Oxidized thioredoxin  (cytoplasm)
   Genes: JONANDRAFT_RS06210

31. ribonucleoside-triphosphate reductase (GTP), EC 1.17.4.2
   GTP + Reduced thioredoxin → dGTP + H2O + Oxidized thioredoxin  (cytoplasm)
   Genes: JONANDRAFT_RS06210

32. uridylate kinase (UMP), EC 2.7.4.22
   ATP + UMP → ADP + UDP  (cytoplasm)